MAPK6/MAPK4 signaling

Organism: Plasmodium falciparum
Source: Reactome R-PFA-5687128

Inferred computationally, by protein orthology, from the curated human pathway; names of forms and residue numbers follow that pathway's proteins.

PMID: 12808096, 21177870, 18248330, 22505454, 17161475, 22800433, 18593949, 18644862, 15226418, 21329875, 20849292, 19166925, 21372320, 18720373, 17947239

Part of: MAPK family signaling cascades

Steps in order:

Reaction 1: PKA phosphorylates MAPKAPK5
Inputs: ATP + Homologues of MAPKAPK5
Outputs: Homologues of p-S115 MAPKAPK5 + ADP
Compartment: nucleoplasm
Catalysed by: Homologues of PRKACA, cAMP-dependent protein kinase activity (EC 2.7.11.11)
Where:
  Homologues of MAPKAPK5 = any of MAPKAPK5 (PF3D7_1352600), MAPKAPK5 (CDPK1), MAPKAPK5 (PF3D7_0926000), MAPKAPK5 (CDPK4), MAPKAPK5 (CDPK2), MAPKAPK5 homologue Q8IID5, MAPKAPK5 (PF3D7_1104900), MAPKAPK5 (CDPK3)
  Homologues of p-S115 MAPKAPK5 = any of p-S115 MAPKAPK5 (PF3D7_1352600), p-S115 MAPKAPK5 (CDPK1), p-S115 MAPKAPK5 (PF3D7_0926000), p-S115 MAPKAPK5 (CDPK4), p-S115 MAPKAPK5 (CDPK2), p-S115 MAPKAPK5 homologue Q8IID5, p-S115 MAPKAPK5 (PF3D7_1104900), p-S115 MAPKAPK5 (CDPK3)
  p-S115 MAPKAPK5 (PF3D7_1352600): with O-phospho-L-serine at 115
  p-S115 MAPKAPK5 (CDPK1): with O-phospho-L-serine at 115
  p-S115 MAPKAPK5 (PF3D7_0926000): with O-phospho-L-serine at 115
  p-S115 MAPKAPK5 (CDPK4): with O-phospho-L-serine at 115
  p-S115 MAPKAPK5 (CDPK2): with O-phospho-L-serine at 115
  p-S115 MAPKAPK5 homologue Q8IID5: with O-phospho-L-serine at 115
  p-S115 MAPKAPK5 (PF3D7_1104900): with O-phospho-L-serine at 115
  p-S115 MAPKAPK5 (CDPK3): with O-phospho-L-serine at 115
  Homologues of PRKACA = any of PRKACA (PF3D7_0724000), PRKACA (PF3D7_0934800), PRKACA (PKG)
PMID: 20734105, 20849292, 19166925, 17947239
Next: step 2

Reaction 2: p-S115 MAPKAPK5 translocates to the cytosol
Inputs: Homologues of p-S115 MAPKAPK5 [nucleoplasm]
Outputs: Homologues of p-S115 MAPKAPK5 [cytosol]
PMID: 20734105, 17947239

Reaction 3: p-T182 MAPKAPK5 binds DNAJB1
Inputs: Homologues of p-T182 MAPKAPK5 + Homologues of DNAJB1
Outputs: p-T182 MAPKAPK5:DNAJB1
Compartment: cytosol
Where:
  Homologues of p-T182 MAPKAPK5 = any of p-T182 MAPKAPK5 (PF3D7_1352600), p-T182 MAPKAPK5 (CDPK1), p-T182 MAPKAPK5 (PF3D7_0926000), p-T182 MAPKAPK5 (CDPK4), p-T182 MAPKAPK5 (CDPK2), p-T182 MAPKAPK5 homologue Q8IID5, p-T182 MAPKAPK5 (PF3D7_1104900), p-T182 MAPKAPK5 (CDPK3)
  p-T182 MAPKAPK5 (PF3D7_1352600): with O-phospho-L-threonine at 182
  p-T182 MAPKAPK5 (CDPK1): with O-phospho-L-threonine at 182
  p-T182 MAPKAPK5 (PF3D7_0926000): with O-phospho-L-threonine at 182
  p-T182 MAPKAPK5 (CDPK4): with O-phospho-L-threonine at 182
  p-T182 MAPKAPK5 (CDPK2): with O-phospho-L-threonine at 182
  p-T182 MAPKAPK5 homologue Q8IID5: with O-phospho-L-threonine at 182
  p-T182 MAPKAPK5 (PF3D7_1104900): with O-phospho-L-threonine at 182
  p-T182 MAPKAPK5 (CDPK3): with O-phospho-L-threonine at 182
  Homologues of DNAJB1 = any of A0A143ZY16, DNAJB1 (PF3D7_0201800), DNAJB1 (PF3D7_0213100), Q8I2E1, DNAJB1 (PF3D7_0501100.1)
  p-T182 MAPKAPK5:DNAJB1 = complex of Homologues of p-T182 MAPKAPK5, Homologues of DNAJB1
PMID: 24309468
Next: step 4

Reaction 4: p-T182-MAPKAPK5 phoshphorylates DNAJB1
Inputs: p-T182 MAPKAPK5:DNAJB1 + 3 ATP
Outputs: p-T182 MAPKAPK5:p-S149,S151, S171 DNAJB1 + 3 ADP
Compartment: cytosol
Catalysed by: p-T182 MAPKAPK5:DNAJB1, protein serine/threonine kinase activity (EC 2.7.11.-)
Where:
  p-T182 MAPKAPK5:p-S149,S151, S171 DNAJB1 = complex of Homologues of p-T182 MAPKAPK5, Homologues of p-S149,S151,S171 DNAJB1
  Homologues of p-S149,S151,S171 DNAJB1 = any of p-S149,S151,S171 DNAJB1 homologue A0A143ZY16, p-S149,S151,S171 DNAJB1 (PF3D7_0201800), p-S149,S151,S171 DNAJB1 (PF3D7_0213100), p-S149,S151,S171 DNAJB1 homologue Q8I2E1, p-S149,S151,S171 DNAJB1 (PF3D7_0501100.1)
  p-S149,S151,S171 DNAJB1 homologue A0A143ZY16: with O-phospho-L-serine at 149, O-phospho-L-serine at 151, O-phospho-L-serine at 171
  p-S149,S151,S171 DNAJB1 (PF3D7_0201800): with O-phospho-L-serine at 149, O-phospho-L-serine at 151, O-phospho-L-serine at 171
  p-S149,S151,S171 DNAJB1 (PF3D7_0213100): with O-phospho-L-serine at 149, O-phospho-L-serine at 151, O-phospho-L-serine at 171
  p-S149,S151,S171 DNAJB1 homologue Q8I2E1: with O-phospho-L-serine at 149, O-phospho-L-serine at 151, O-phospho-L-serine at 171
  p-S149,S151,S171 DNAJB1 (PF3D7_0501100.1): with O-phospho-L-serine at 149, O-phospho-L-serine at 151, O-phospho-L-serine at 171
PMID: 24309468

Members (16): A0A143ZY16, CDPK1, CDPK2, CDPK3, CDPK4, PF3D7_0201800, PF3D7_0213100, PF3D7_0501100.1, PF3D7_0724000, PF3D7_0926000, PF3D7_0934800, PF3D7_1104900, PF3D7_1352600, PKG, Q8I2E1, Q8IID5